L-histidine biosynthesis in Rahnella aquatilis CIP 78.65 = ATCC 33071

Class: Amino-acid biosynthesis. Proteins placed by automatic annotation (unreviewed entries).

Sub-pathway: L-histidine from 5-phospho-alpha-D-ribose 1-diphosphate
Step 1 of 9: ATP phosphoribosyltransferase (EC 2.4.2.17). Genes: hisG (Rahaq2_1843, H2IUR8)
  1-(5-phospho-beta-D-ribosyl)-ATP + diphosphate = 5-phospho-alpha-D-ribose 1-diphosphate + ATP [RHEA:18473]
Step 3 of 9: phosphoribosyl-AMP cyclohydrolase (EC 3.5.4.19); phosphoribosyl-ATP diphosphatase (EC 3.6.1.31). Genes: hisI (Rahaq2_1836, H2IUR1)
  1-(5-phospho-beta-D-ribosyl)-5'-AMP + H2O = 1-(5-phospho-beta-D-ribosyl)-5-[(5-phospho-beta-D-ribosylamino)methylideneamino]imidazole-4-carboxamide [RHEA:20049]
  1-(5-phospho-beta-D-ribosyl)-ATP + H2O = 1-(5-phospho-beta-D-ribosyl)-5'-AMP + diphosphate + H(+) [RHEA:22828]
Step 4 of 9: 1-(5-phosphoribosyl)-5-[(5-phosphoribosylamino)methylideneamino]imidazole-4-carboxamide isomerase (EC 5.3.1.16). Genes: hisA (Rahaq2_1838, H2IUR3)
  1-(5-phospho-beta-D-ribosyl)-5-[(5-phospho-beta-D-ribosylamino)methylideneamino]imidazole-4-carboxamide = 5-[(5-phospho-1-deoxy-D-ribulos-1-ylimino)methylamino]-1-(5-phospho-beta-D-ribosyl)imidazole-4-carboxamide [RHEA:15469]
Step 5 of 9: imidazole glycerol-phosphate synthase (EC 4.3.2.10). Genes: hisF (Rahaq2_1837, H2IUR2)
  5-[(5-phospho-1-deoxy-D-ribulos-1-ylimino)methylamino]-1-(5-phospho-beta-D-ribosyl)imidazole-4-carboxamide + L-glutamine = D-erythro-1-(imidazol-4-yl)glycerol 3-phosphate + 5-amino-1-(5-phospho-beta-D-ribosyl)imidazole-4-carboxamide + L-glutamate + H(+) [RHEA:24793]
Step 5 of 9: imidazole glycerol-phosphate synthase (EC 4.3.2.10); glutaminase (EC 3.5.1.2). Genes: hisH (Rahaq2_1839, H2IUR4)
  5-[(5-phospho-1-deoxy-D-ribulos-1-ylimino)methylamino]-1-(5-phospho-beta-D-ribosyl)imidazole-4-carboxamide + L-glutamine = D-erythro-1-(imidazol-4-yl)glycerol 3-phosphate + 5-amino-1-(5-phospho-beta-D-ribosyl)imidazole-4-carboxamide + L-glutamate + H(+) [RHEA:24793]
  L-glutamine + H2O = L-glutamate + NH4(+) [RHEA:15889]
Step 6 of 9: imidazoleglycerol-phosphate dehydratase (EC 4.2.1.19); histidinol-phosphatase (EC 3.1.3.15). Genes: hisB (Rahaq2_1840, H2IUR5)
  D-erythro-1-(imidazol-4-yl)glycerol 3-phosphate = 3-(imidazol-4-yl)-2-oxopropyl phosphate + H2O [RHEA:11040]
  L-histidinol phosphate + H2O = L-histidinol + phosphate [RHEA:14465]
Step 7 of 9: histidinol-phosphate transaminase (EC 2.6.1.9). Genes: hisC (Rahaq2_1841, H2IUR6), hisC (Rahaq2_2269, H2IZD7)
  L-histidinol phosphate + 2-oxoglutarate = 3-(imidazol-4-yl)-2-oxopropyl phosphate + L-glutamate [RHEA:23744]
Step 9 of 9: histidinol dehydrogenase (EC 1.1.1.23). Genes: hisD (Rahaq2_1842, H2IUR7), Rahaq2_2276 (H2IZE4)
  L-histidinol + 2 NAD(+) + H2O = L-histidine + 2 NADH + 3 H(+) [RHEA:20641]
